Organism: Gilliamella apis. Proteins placed by automatic annotation (unreviewed entries).

Sub-pathway: pyridoxal 5'-phosphate from pyridoxal
Step 1 of 1: pyridoxal kinase (EC 2.7.1.35). Genes: pdxY (DKK78_01080, A0A2V4DPZ4)
  pyridoxal + ATP = pyridoxal 5'-phosphate + ADP + H(+) [RHEA:10224]

Pathway: pyridoxal 5'-phosphate salvage (cofactor metabolism) in Gilliamella apis.
